Reactions with no subsystem in Agrobacterium vitis S4
Subsystem of EMBL GEMs Agrobacterium vitis S4, a genome-scale metabolic model of Agrobacterium vitis S4. It holds 16 reactions and 13 genes.

1. Alcohol dehydrogenase (propanol) (ALCD3), EC 1.1.1.202
   Nicotinamide adenine dinucleotide + 1-Propanol <-> H+ + Nicotinamide adenine dinucleotide - reduced + Propanal  (cytosol)
   Genes: WP_012654348.1 or WP_015916545.1

2. Arsenate reductase (thioredoxin) (ASR2), EC 1.20.4.4
   Arsenate + Reduced thioredoxin -> Arsenite + H2O + Oxidized thioredoxin  (cytosol)
   Genes: WP_085946608.1

3. Cystathionine b synthase (CYSTS_2)
   L-Homocysteine + L-Serine -> H2O + L Cystathionine  (cytosol)

4. Cystathionine g lyase (CYSTGL_1)
   H2O + L Cystathionine -> 2-Oxobutanoate + L-Cysteine + Ammonium  (cytosol)
   Genes: WP_012654044.1

5. SCYSSL (SCYSSL_1)
   2 Reduced glutathione + S-Sulfo-L-cysteine <-> L-Cysteine + Oxidized glutathione + H+ + Sulfite  (cytosol)

6. Biomass reaction (Growth)
   0.000215957 10-Formyltetrahydrofolate + 0.497466 L-Alanine + 0.000215957 S-Adenosyl-L-methionine + 0.286451 L-Arginine + 0.233442 L-Asparagine + 0.233442 L-Aspartate + 52.4155 ATP + 0.00504062 Calcium + 0.00504062 Chloride + 0.000557809 Coenzyme A + 9.68419e-05 Co2+ + 0.129292 CTP + 0.000686609 Cu2+ + 0.0886878 L-Cysteine + 0.0253397 DATP + 0.0261638 DCTP + 0.0261638 DGTP + 0.0253397 DTTP + 0.000215957 Flavin adenine dinucleotide oxidized + 0.00650293 Fe2+ + 0.00756142 Fe3+ + 0.254849 L-Glutamine + 0.254849 L-Glutamate + 0.59329 Glycine + 0.208303 GTP + 47.0666 H2O + 0.0917461 L-Histidine + 0.281354 L-Isoleucine + 0.189029 Potassium + 0.436303 L-Leucine + 0.332324 L-Lysine + 0.148832 L-Methionine + 0.00840103 Magnesium + 0.000215957 5,10-Methylenetetrahydrofolate + 0.000669178 Mn2+ + 9.68419e-05 Menaquinol 8 + 0.00177318 Nicotinamide adenine dinucleotide + 0.000432883 Nicotinamide adenine dinucleotide phosphate + 0.179414 L-Phenylalanine + 0.214074 L-Proline + 0.000215957 Pyridoxal 5'-phosphate + 0.000215957 Riboflavin + 0.208977 L-Serine + 0.004201 Sulfate + 0.000215957 5,6,7,8-Tetrahydrofolate + 0.000215957 Thiamine diphosphate + 0.245675 L-Threonine + 0.0550478 L-Tryptophan + 0.133541 L-Tyrosine + 0.0968419 Undecaprenyl-diphospho-N-acetylmuramoyl-(N-acetylglucosamine)-L-ala-D-glu-meso-2,6-diaminopimeloyl-D-ala-D-ala + 0.139553 UTP + 0.409798 L-Valine + 0.000330231 Zinc -> 52.2462 ADP + 52.2462 H+ + 52.242 Phosphate + 0.749462 Diphosphate  (cytosol)

7. Ferredoxin : nadp reductase (FRNDPR2r_1)
   H+ + Nicotinamide adenine dinucleotide - reduced + 2 Nicotinamide adenine dinucleotide phosphate + Ferredoxin (reduced form 4:2) -> Nicotinamide adenine dinucleotide + 2 Nicotinamide adenine dinucleotide phosphate - reduced + Ferredoxin (oxidized form 4:2)  (cytosol)
   Genes: WP_041696044.1

8. Glutaredoxin reductase (GRXR), EC 1.8.4.2
   Glutaredoxin (oxidized) + 2 Reduced glutathione -> Glutaredoxin (reduced) + Oxidized glutathione  (cytosol)
   Genes: WP_015915811.1 or WP_015917278.1

9. Glutathione peroxidase (GTHPe_1)
   Oxidized glutathione + 2 H2O <-> 2 Reduced glutathione + Hydrogen peroxide  (extracellular space)
   Genes: WP_015916712.1

10. 3 hydroxyacyl CoA dehydrogenase  acetoacetyl CoA (HACD1_2)
   Acetoacetyl-CoA + H+ + Nicotinamide adenine dinucleotide - reduced <-> Nicotinamide adenine dinucleotide + S 3 Hydroxybutyryl CoA  (cytosol)
   Genes: WP_085946598.1

11. 3 hydroxyacyl CoA dehydratase  3 hydroxybutanoyl CoA (ECOAH1_2)
   S 3 Hydroxybutyryl CoA <-> Crotonoyl-CoA + H2O  (cytosol)

12. Hydroxymethylglutaryl CoA synthase (ir) (HMGCOASi), EC 2.3.3.10
   Acetoacetyl-CoA + Acetyl-CoA + H2O -> Coenzyme A + H+ + Hydroxymethylglutaryl CoA  (cytosol)

13. Acetohydroxy acid isomeroreductase (KARA1i), EC 1.1.1.86
   (S)-2-Acetolactate + H+ + Nicotinamide adenine dinucleotide phosphate - reduced -> (R)-2,3-Dihydroxy-3-methylbutanoate + Nicotinamide adenine dinucleotide phosphate  (cytosol)
   Genes: WP_015916424.1

14. Phosphoglycerate kinase (PGK_1)
   3-Phospho-D-glyceroyl phosphate + ADP <-> 3-Phospho-D-glycerate + ATP  (cytosol)
   Genes: WP_015917041.1

15. Succinyldiaminopimelate transaminase (SDPTAi), EC 2.6.1.17
   L-Glutamate + N-Succinyl-2-L-amino-6-oxoheptanedioate -> 2-Oxoglutarate + N-Succinyl-LL-2,6-diaminoheptanedioate  (cytosol)
   Genes: WP_015914765.1

16. Xylose isomerase (XYLI2i), EC 5.3.1.5
   D-Fructose -> D-Glucose  (cytosol)
   Genes: WP_015917171.1

Genes: WP_012654348.1, WP_015916545.1, WP_085946608.1, WP_012654044.1, WP_041696044.1, WP_015915811.1, WP_015917278.1, WP_015916712.1, WP_085946598.1, WP_015916424.1, WP_015917041.1, WP_015914765.1, WP_015917171.1